# Protein translocation > peroxisome > PEX19 insertion system > membrane anchor component PEX3

Organism: Trifolium pratense
Source: MapMan bin assignment (PLAZA 5.0)

Genes assigned to this bin (1):
- TPR.G12929

Identifier: 23.4.2.2
Parent bin: Protein translocation > peroxisome > PEX19 insertion system
